NAD(+) biosynthesis in Hyphomonas hirschiana VP5

Class: Cofactor biosynthesis. Proteins placed by automatic annotation (unreviewed entries).

Sub-pathway: iminoaspartate from L-aspartate (oxidase route)
Step 1 of 1: L-aspartate oxidase (EC 1.4.3.16). Genes: HHI_01775 (A0A059G015)
  L-aspartate + O2 = iminosuccinate + H2O2 [RHEA:25876]

Sub-pathway: nicotinate D-ribonucleotide from quinolinate
Step 1 of 1: nicotinate-nucleotide diphosphorylase (carboxylating) (EC 2.4.2.19). Genes: HHI_01780 (A0A059G121)
  nicotinate beta-D-ribonucleotide + CO2 + diphosphate = quinolinate + 5-phospho-alpha-D-ribose 1-diphosphate + 2 H(+) [RHEA:12733]

Sub-pathway: deamido-NAD(+) from nicotinate D-ribonucleotide
Step 1 of 1: nicotinate-nucleotide adenylyltransferase (EC 2.7.7.18). Genes: nadD (HHI_11739, A0A059FMN3)
  nicotinate beta-D-ribonucleotide + ATP + H(+) = deamido-NAD(+) + diphosphate [RHEA:22860]

Sub-pathway: NAD(+) from deamido-NAD(+) (L-Gln route)
Step 1 of 1: NAD(+) synthase (glutamine-hydrolyzing) (EC 6.3.5.1). Genes: nadE (HHI_16010, A0A059F9P7)
  deamido-NAD(+) + L-glutamine + ATP + H2O = L-glutamate + AMP + diphosphate + NAD(+) + H(+) [RHEA:24384]

Not placed at a step:
Other members. Genes: HHI_01765 (A0A059G0T7)
